L-histidine biosynthesis in Mycobacterium engbaekii

Class: Amino-acid biosynthesis. Proteins placed by automatic annotation (unreviewed entries).

Sub-pathway: L-histidine from 5-phospho-alpha-D-ribose 1-diphosphate
Step 1 of 9: ATP phosphoribosyltransferase (EC 2.4.2.17). Genes: hisG (AWC02_18295, A0A1X1T8P6)
  1-(5-phospho-beta-D-ribosyl)-ATP + diphosphate = 5-phospho-alpha-D-ribose 1-diphosphate + ATP [RHEA:18473]
Step 2 of 9: phosphoribosyl-ATP diphosphatase (EC 3.6.1.31). Genes: hisE (AWC02_18290, A0A1X1T8U5)
  1-(5-phospho-beta-D-ribosyl)-ATP + H2O = 1-(5-phospho-beta-D-ribosyl)-5'-AMP + diphosphate + H(+) [RHEA:22828]
Step 3 of 9: phosphoribosyl-AMP cyclohydrolase (EC 3.5.4.19); phosphoribosyl-ATP diphosphatase (EC 3.6.1.31). Genes: hisI (AWC02_18715, A0A1X1T7D6)
  1-(5-phospho-beta-D-ribosyl)-5'-AMP + H2O = 1-(5-phospho-beta-D-ribosyl)-5-[(5-phospho-beta-D-ribosylamino)methylideneamino]imidazole-4-carboxamide [RHEA:20049]
  1-(5-phospho-beta-D-ribosyl)-ATP + H2O = 1-(5-phospho-beta-D-ribosyl)-5'-AMP + diphosphate + H(+) [RHEA:22828]
Step 4 of 9: 1-(5-phosphoribosyl)-5-[(5-phosphoribosylamino)methylideneamino]imidazole-4-carboxamide isomerase (EC 5.3.1.16); phosphoribosylanthranilate isomerase (EC 5.3.1.24). Genes: priA (AWC02_18700, A0A1X1T7B9)
  1-(5-phospho-beta-D-ribosyl)-5-[(5-phospho-beta-D-ribosylamino)methylideneamino]imidazole-4-carboxamide = 5-[(5-phospho-1-deoxy-D-ribulos-1-ylimino)methylamino]-1-(5-phospho-beta-D-ribosyl)imidazole-4-carboxamide [RHEA:15469]
  N-(5-phospho-beta-D-ribosyl)anthranilate = 1-(2-carboxyphenylamino)-1-deoxy-D-ribulose 5-phosphate [RHEA:21540]
Step 5 of 9: imidazole glycerol-phosphate synthase (EC 4.3.2.10). Genes: hisF (AWC02_18710, A0A1X1T7F8)
  5-[(5-phospho-1-deoxy-D-ribulos-1-ylimino)methylamino]-1-(5-phospho-beta-D-ribosyl)imidazole-4-carboxamide + L-glutamine = D-erythro-1-(imidazol-4-yl)glycerol 3-phosphate + 5-amino-1-(5-phospho-beta-D-ribosyl)imidazole-4-carboxamide + L-glutamate + H(+) [RHEA:24793]
Step 5 of 9: imidazole glycerol-phosphate synthase (EC 4.3.2.10); glutaminase (EC 3.5.1.2). Genes: hisH (AWC02_18695, A0A1X1T753)
  5-[(5-phospho-1-deoxy-D-ribulos-1-ylimino)methylamino]-1-(5-phospho-beta-D-ribosyl)imidazole-4-carboxamide + L-glutamine = D-erythro-1-(imidazol-4-yl)glycerol 3-phosphate + 5-amino-1-(5-phospho-beta-D-ribosyl)imidazole-4-carboxamide + L-glutamate + H(+) [RHEA:24793]
  L-glutamine + H2O = L-glutamate + NH4(+) [RHEA:15889]
Step 6 of 9: imidazoleglycerol-phosphate dehydratase (EC 4.2.1.19). Genes: hisB (AWC02_18690, A0A1X1T784)
  D-erythro-1-(imidazol-4-yl)glycerol 3-phosphate = 3-(imidazol-4-yl)-2-oxopropyl phosphate + H2O [RHEA:11040]
Step 7 of 9: histidinol-phosphate transaminase (EC 2.6.1.9). Genes: hisC (AWC02_18685, A0A1X1T749)
  L-histidinol phosphate + 2-oxoglutarate = 3-(imidazol-4-yl)-2-oxopropyl phosphate + L-glutamate [RHEA:23744]
Step 8 of 9: histidinol-phosphatase (EC 3.1.3.15); inositol-phosphate phosphatase (EC 3.1.3.25). Genes: AWC02_13590 (A0A1X1TL40)
  L-histidinol phosphate + H2O = L-histidinol + phosphate [RHEA:14465]
  a myo-inositol phosphate + H2O = myo-inositol + phosphate [RHEA:24056]
Step 9 of 9: histidinol dehydrogenase (EC 1.1.1.23). Genes: hisD (AWC02_18680, A0A1X1T788)
  L-histidinol + 2 NAD(+) + H2O = L-histidine + 2 NADH + 3 H(+) [RHEA:20641]
